One subsystem of EMBL GEMs Bathymodiolus azoricus thioautotrophic gill symbiont BazSymA, a genome-scale metabolic model of Bathymodiolus azoricus thioautotrophic gill symbiont BazSymA: 10 reactions and 10 genes.
The model file names no subsystems; reactions are grouped by the subsystem or pathway that their identifiers have in BiGG, VMH, KEGG or MetaCyc, so a group may be only a fragment of its pathway.

- ATP + Alpha-D-Ribose 5-phosphate <-> AMP + H+ + 5-Phospho-alpha-D-ribose 1-diphosphate in the cytosol. Phosphoribosylpyrophosphate synthetase (EC 2.7.6.1), encoded by WP_090716358.1.
- ATP + 5-Phospho-alpha-D-ribose 1-diphosphate -> Diphosphate + 1-(5-Phosphoribosyl)-ATP in the cytosol. ATP phosphoribosyltransferase (EC 2.4.2.17), encoded by WP_090717132.1.
- H2O + 1-(5-Phosphoribosyl)-ATP -> H+ + Diphosphate + 1-(5-Phosphoribosyl)-AMP in the cytosol. Phosphoribosyl-ATP pyrophosphatase (EC 3.6.1.31), encoded by WP_090714562.1.
- H2O + 1-(5-Phosphoribosyl)-AMP -> 1-(5-Phosphoribosyl)-5-[(5-phosphoribosylamino)methylideneamino]imidazole-4-carboxamide in the cytosol. Phosphoribosyl-AMP cyclohydrolase (EC 3.5.4.19), encoded by WP_090714554.1.
- 1-(5-Phosphoribosyl)-5-[(5-phosphoribosylamino)methylideneamino]imidazole-4-carboxamide <-> 5-[(5-phospho-1-deoxyribulos-1-ylamino)methylideneamino]-1-(5-phosphoribosyl)imidazole-4-carboxamide in the cytosol. 1-(5-phosphoribosyl)-5-[(5-phosphoribosylamino)methylideneamino)imidazole-4-carboxamide isomerase (EC 5.3.1.16), encoded by WP_090717622.1.
- L-Glutamine + 5-[(5-phospho-1-deoxyribulos-1-ylamino)methylideneamino]-1-(5-phosphoribosyl)imidazole-4-carboxamide -> 5-Amino-1-(5-Phospho-D-ribosyl)imidazole-4-carboxamide + D-erythro-1-(Imidazol-4-yl)glycerol 3-phosphate + L-Glutamate + H+ in the cytosol. Imidazole-glycerol-3-phosphate synthase (EC 4.1.3.-), encoded by WP_090715554.1 and WP_090716727.1.
- D-erythro-1-(Imidazol-4-yl)glycerol 3-phosphate -> H2O + 3-(Imidazol-4-yl)-2-oxopropyl phosphate in the cytosol. Imidazoleglycerol-phosphate dehydratase (EC 4.2.1.19), encoded by WP_090716729.1.
- L-Glutamate + 3-(Imidazol-4-yl)-2-oxopropyl phosphate -> 2-Oxoglutarate + L-Histidinol phosphate in the cytosol. Histidinol-phosphate transaminase (EC 2.6.1.9), encoded by WP_090714402.1.
- H2O + L-Histidinol phosphate -> L-Histidinol + Phosphate in the cytosol. Histidinol-phosphatase (EC 3.1.3.15), no gene assigned.
- H2O + L-Histidinol + 2 NAD+ -> 3 H+ + L-Histidine + 2 NADH in the cytosol. Histidinol dehydrogenase (EC 1.1.1.23), encoded by WP_090717129.1.

Genes: WP_090717132.1, WP_090717129.1, WP_090714402.1, WP_090715554.1, WP_090716727.1, WP_090716729.1, WP_090714554.1, WP_090714562.1, WP_090717622.1, WP_090716358.1

Subsystem: Histidine metabolism